MapMan bin: Coenzyme metabolism > tetrahydrofolate metabolism > tetrahydrofolate (THF) interconversions > 10-formyl-THF synthetase
Species: Selaginella moellendorffii
Database: MapMan bin assignment (PLAZA 5.0)
Identifier: 7.5.7.1
Parent bin: Coenzyme metabolism > tetrahydrofolate metabolism > tetrahydrofolate (THF) interconversions

Genes assigned to this bin (1):
- SMO364G0493
